A KEGG organism pathway
Organism: Paraurantiacibacter namhicola (Prokaryotes > Bacteria > Alphaproteobacteria > Paraurantiacibacter)
Genes are placed on KEGG's reference pathway by orthology. The organism may not use every step.

Reaction sequence 1:
(1) L-Serine => O-Acetyl-L-serine. L-Serine + Acetyl-CoA <=> O-Acetyl-L-serine + CoA (R00586, EC 2.3.1.30). Catalysed by serine O-acetyltransferase: cysE (A6F65_02092).
(2) O-Acetyl-L-serine + Hydrogen sulfide => L-Cysteine. O-Acetyl-L-serine + Hydrogen sulfide <=> L-Cysteine + Acetate (R00897, EC 2.5.1.47). Catalysed by cysteine synthase: cysK_1 (A6F65_01720), cysK_2 (A6F65_02273).

Reaction sequence 2:
(1) Sulfate <=> Adenylyl sulfate. ATP + Sulfate <=> Diphosphate + Adenylyl sulfate (R00529, EC 2.7.7.4). Catalysed by bifunctional enzyme CysN/CysC: cysNC (A6F65_00891); sulfate adenylyltransferase subunit 2: cysD (A6F65_00892).
(2) Adenylyl sulfate => 3'-Phosphoadenylyl sulfate. ATP + Adenylyl sulfate <=> ADP + 3'-Phosphoadenylyl sulfate (R00509, EC 2.7.1.25). Catalysed by bifunctional enzyme CysN/CysC: cysNC.
(3) 3'-Phosphoadenylyl sulfate => Sulfite. Thioredoxin + 3'-Phosphoadenylyl sulfate <=> Thioredoxin disulfide + Sulfite + Adenosine 3',5'-bisphosphate (R02021, EC 1.8.4.8). Catalysed by phosphoadenosine phosphosulfate reductase: cysH (A6F65_02245).
(4) Sulfite <=> Hydrogen sulfide. Hydrogen sulfide + 3 NADP+ + 3 H2O <=> Sulfite + 3 NADPH + 3 H+ (R00858, EC 1.8.1.2). Catalysed by sulfite reductase (NADPH) hemoprotein beta-component: sir (A6F65_02243).

Further reactions:
  3-(Methylthio)propanoyl-CoA => 3-(Methylthio)acryloyl-CoA. 3-(Methylthio)propanoyl-CoA + Acceptor <=> 3-(Methylthio)acryloyl-CoA + Reduced acceptor (R11130, EC 1.3.99.41). Catalysed by 3-(methylsulfanyl)propanoyl-CoA dehydrogenase: mmgC_2 (A6F65_01404).
  3'-Phosphoadenylyl sulfate => Adenylyl sulfate. 3'-Phosphoadenylyl sulfate + H2O <=> Adenylyl sulfate + Orthophosphate (R00508, EC 3.1.3.7). Catalysed by 3'(2'), 5'-bisphosphate nucleotidase: cysQ (A6F65_00890).
  O-Succinyl-L-homoserine + Hydrogen sulfide => Succinate + L-Homocysteine. O-Succinyl-L-homoserine + Hydrogen sulfide <=> L-Homocysteine + Succinate (R01288, EC 2.5.1.-). Catalysed by O-succinylhomoserine sulfhydrylase: metZ (A6F65_01287).
  Thiosulfate => Sulfite. Thiosulfate + Cyanide ion <=> Sulfite + Thiocyanate (R01931, EC 2.8.1.1). Catalysed by thiosulfate/3-mercaptopyruvate sulfurtransferase: sseA (A6F65_02238).
  L-Homoserine => O-Succinyl-L-homoserine. Succinyl-CoA + L-Homoserine <=> CoA + O-Succinyl-L-homoserine (R01777, EC 2.3.1.46). Catalysed by homoserine O-acetyltransferase/O-succinyltransferase: metX (A6F65_00753).

Name of this pathway: Sulfur metabolism - Paraurantiacibacter namhicola
KEGG pathway anh00920
Class: Metabolism > Energy metabolism

Sulfur is an essential element for life and the metabolism of organic sulfur compounds plays an important role in the global sulfur cycle. Sulfur occurs in various oxidation states ranging from +6 in sulfate to -2 in sulfide (H2S). Sulfate reduction can occur in both an energy consuming assimilatory pathway and an energy producing dissimilatory pathway. The assimilatory pathway, which is found in a wide range of organisms, produces reduced sulfur compounds for the biosynthesis of S-containing amino acids and does not lead to direct excretion of sulfide. In the dissimilatory pathway, which is restricted to obligatory anaerobic bacterial and archaeal lineages, sulfate (or sulfur) is the terminal electron acceptor of the respiratory chain producing large quantities of inorganic sulfide. Both pathways start from the activation of sulfate by reaction with ATP to form adenylyl sulfate (APS). In the assimilatory pathway APS is converted to 3'-phosphoadenylyl sulfate (PAPS) and then reduced to sulfite, and sulfite is further reduced to sulfide by the assimilatory sulfite reductase. In the dissimilatory pathway APS is directly reduced to sulfite, and sulfite is further reduced to sulfide by the dissimilatory sulfite reductase. The capacity for oxidation of sulfur is quite widespread among bacteria and archaea, comprising phototrophs and chemolithoautotrophs. The SOX (sulfur-oxidation) system is a well-known sulfur oxidation pathway and is found in both photosynthetic and non-photosynthetic sulfur-oxidizing bacteria. Green sulfur bacteria and purple sulfur bacteria carry out anoxygenic photosynthesis with reduced sulfur compounds such as sulfide and elemental sulfur, as well as thiosulfate (in some species with the SOX system), as the electron donor for photoautotrophic growth. In some chemolithoautotrophic sulfur oxidizers (such as Thiobacillus denitrificans), it has been suggested that dissimilatory sulfur reduction enzymes operate in the reverse direction, forming a sulfur oxidation pathway from sulfite to APS and then to sulfate.

Modules complete in this genome:
  Cysteine biosynthesis, serine => cysteine (M00021)
